2650158.4 (emmamglass/ProbioticsAndWomensHealth): Streptomycin biosynthesis
Organism: Bacteroides luhongzhouii
8 reactions and 25 genes.
The model file names no subsystems; reactions are grouped by the subsystem or pathway that their identifiers have in BiGG, VMH, KEGG or MetaCyc, so a group may be only a fragment of its pathway.
Gene identifiers with a prefix, such as bcae:A4V03_19015, appear to be sequence matches in KEGG and can belong to other species.

- ATP + D-Glucose ⇌ D-glucose-6-phosphate + ADP + H+ in the cytosol. Hexokinase (EC 2.7.1.1, 2.7.1.2), encoded by bcae:A4V03_19015 or bun:Bun01g_00750 or myl:C3E77_01360 or bxy:BXY_11840 or bxy:BXY_17300 or bxy:BXY_37610 or boa:Bovatus_02430 or bcy:Bcer98_2991.
- Glucose-1-phosphate + TTP ⇌ PPi + dTDPglucose in the cytosol. Dttp:Alpha-D-Glucose-1-Phosphate Thymidylyltransferase (EC 2.7.7.24), encoded by bdh:GV66_12655 or bxy:BXY_13590.
- dTDPglucose → dTDP-4-oxo-6-deoxy-D-glucose + H2O in the cytosol. Dtdp-Glucose 4,6-Dehydratase (EC 4.2.1.46), encoded by fne:FSDG_00159 or bdh:GV66_11400 or bxy:BXY_13580.
- dTDP-4-oxo-6-deoxy-D-glucose ⇌ dTDP-4-oxo-L-rhamnose in the cytosol. dTDP-4-dehydro-6-deoxy-D-glucose 3,5-epimerase (EC 5.1.3.13), encoded by bxy:BXY_05500 or bvu:BVU_2403.
- NADPH + H+ + dTDP-4-oxo-L-rhamnose ⇌ dTDP-rhamnose + NADP in the cytosol. Dtdp-4-Dehydrorhamnose Reductase (EC 1.1.1.133), encoded by bxy:BXY_02780 or bcae:A4V03_12520.
- 6-O-phosphonato-alpha-D-glucopyranose → Inositol 3-phosphate in the cytosol. 1D-myo-inositol-3-phosphate lyase (isomerizing) (EC 5.5.1.4), encoded by bxy:BXY_45430.
- Inositol 3-phosphate + H2O → Phosphate + L-Inositol in the cytosol. Myo-Inositol-1(Or 4)-Monophosphatase (EC 3.1.3.25), encoded by bcae:A4V03_16795.
- L-Inositol + NAD ⇌ 2-Inosose + NADH + H+ in the cytosol. myo-Inositol:NAD+ 2-oxidoreductase (EC 1.1.1.18), encoded by run:DR864_20120 or gim:F1728_28710 or abae:CL176_02685 or plh:VT85_08435 or gim:F1728_21700 or gog:C1280_01150.